DTTP biosynthesis in Kiloniella litopenaei

Class: Pyrimidine metabolism. Proteins placed by automatic annotation (unreviewed entries).

Member: thymidylate synthase (EC 2.1.1.45). Genes: thyA (WH95_14065, A0A0M2R7G3)
  dUMP + (6R)-5,10-methylene-5,6,7,8-tetrahydrofolate = 7,8-dihydrofolate + dTMP [RHEA:12104]
